Organism: Rhodocyclaceae bacterium Thauera-like, genome GCA_002863805.1 (Betaproteobacteria); 6 of 13 orthologous groups of one pathway present.

- PanB, Ketopantoate hydroxymethyltransferase (COG0413; EC 2.1.2.11): B4966_06130 (AUL99780.1, 271 aa)
- PanE, Ketopantoate reductase (COG1893; EC 1.1.1.169): B4966_07515 (AUM01504.1, 311 aa)
- PanC, Pantothenate synthetase (pantoate--beta-alanine ligase, AMP-forming) (COG0414; EC 6.3.2.1): B4966_06125 (AUL99779.1, 276 aa)
- CoaBC, Phosphopantothenoylcysteine synthetase (COG0452; EC 4.1.1.36;EC 6.3.2.5): B4966_03575 (AUL99353.1, 400 aa)
- CoaD, Phosphopantetheine adenylyltransferase (COG0669; EC 2.7.7.3): B4966_02825 (AUL99233.1, 164 aa)
- CoaE, Dephospho-CoA kinase (COG0237; EC 2.7.1.24): B4966_02675 (AUL99206.1, 204 aa)
Not found in this genome: PanD (COG0853), GadA (COG0076), aPPS (COG1701), CoaA (COG1072), PanK (COG5146), PoK (COG1829), CAB4 (COG1019)

Pathway or system: Pantothenate/CoA biosynthesis.
